One subsystem of EMBL GEMs Pseudomonas litoralis 2SM5, a genome-scale metabolic model of Pseudomonas litoralis 2SM5: 10 reactions and 11 genes.
The model file names no subsystems; reactions are grouped by the subsystem or pathway that their identifiers have in BiGG, VMH, KEGG or MetaCyc, so a group may be only a fragment of its pathway.

- ATP + Alpha-D-Ribose 5-phosphate <=> AMP + H+ + 5-Phospho-alpha-D-ribose 1-diphosphate in the cytosol. Phosphoribosylpyrophosphate synthetase (EC 2.7.6.1), encoded by WP_090271559.1.
- ATP + 5-Phospho-alpha-D-ribose 1-diphosphate => Diphosphate + 1-(5-Phosphoribosyl)-ATP in the cytosol. ATP phosphoribosyltransferase (EC 2.4.2.17), encoded by WP_090271715.1.
- H2O + 1-(5-Phosphoribosyl)-ATP => H+ + Diphosphate + 1-(5-Phosphoribosyl)-AMP in the cytosol. Phosphoribosyl-ATP pyrophosphatase (EC 3.6.1.31), encoded by WP_090275761.1.
- H2O + 1-(5-Phosphoribosyl)-AMP => 1-(5-Phosphoribosyl)-5-[(5-phosphoribosylamino)methylideneamino]imidazole-4-carboxamide in the cytosol. Phosphoribosyl-AMP cyclohydrolase (EC 3.5.4.19), encoded by WP_090275763.1.
- 1-(5-Phosphoribosyl)-5-[(5-phosphoribosylamino)methylideneamino]imidazole-4-carboxamide <=> 5-[(5-phospho-1-deoxyribulos-1-ylamino)methylideneamino]-1-(5-phosphoribosyl)imidazole-4-carboxamide in the cytosol. 1-(5-phosphoribosyl)-5-[(5-phosphoribosylamino)methylideneamino)imidazole-4-carboxamide isomerase (EC 5.3.1.16), encoded by WP_090274576.1.
- L-Glutamine + 5-[(5-phospho-1-deoxyribulos-1-ylamino)methylideneamino]-1-(5-phosphoribosyl)imidazole-4-carboxamide => 5-Amino-1-(5-Phospho-D-ribosyl)imidazole-4-carboxamide + D-erythro-1-(Imidazol-4-yl)glycerol 3-phosphate + L-Glutamate + H+ in the cytosol. Imidazole-glycerol-3-phosphate synthase (EC 4.1.3.-), encoded by WP_090274574.1 and WP_090274579.1.
- D-erythro-1-(Imidazol-4-yl)glycerol 3-phosphate => H2O + 3-(Imidazol-4-yl)-2-oxopropyl phosphate in the cytosol. Imidazoleglycerol-phosphate dehydratase (EC 4.2.1.19), encoded by WP_090274572.1.
- L-Glutamate + 3-(Imidazol-4-yl)-2-oxopropyl phosphate => 2-Oxoglutarate + L-Histidinol phosphate in the cytosol. Histidinol-phosphate transaminase (EC 2.6.1.9), encoded by WP_090271717.1.
- H2O + L-Histidinol phosphate => L-Histidinol + Phosphate in the cytosol. Histidinol-phosphatase (EC 3.1.3.15), encoded by WP_090275371.1.
- H2O + L-Histidinol + 2 NAD+ => 3 H+ + L-Histidine + 2 NADH in the cytosol. Histidinol dehydrogenase (EC 1.1.1.23), encoded by WP_090271716.1.

Genes: WP_090271715.1, WP_090271716.1, WP_090275371.1, WP_090271717.1, WP_090274574.1, WP_090274579.1, WP_090274572.1, WP_090275763.1, WP_090275761.1, WP_090274576.1, WP_090271559.1

Subsystem: Histidine metabolism